Novobiocin biosynthesis in Drosophila simulans
Subsystem of Path2Models BMID000000140272, a genome-scale metabolic model of Drosophila simulans. It holds 1 reaction and 3 genes.
The model assigns no subsystems; reactions are grouped by the KEGG pathway of their KEGG reaction, so a group may be only a fragment of its pathway. Arrows are two-way because the pipeline did not curate directions.

1. L-tyrosine:2-oxoglutarate aminotransferase, EC 2.6.1.1, 2.6.1.5, 2.6.1.57, 2.6.1.9
   2-oxoglutarate + L-tyrosine zwitterion <=> 3-(4-hydroxyphenyl)pyruvate + L-glutamate  (intracellular)
   Genes: Dsim_GD17166 or Dsim_GD11164 or Dsim_GD22881